Target: NR3C2
Organism: Homo sapiens
Evidence: text mining, prediction, high-throughput screens or automatic expansion of pathway diagrams; not curated as such by hand
Identifier: P08235
Protein name: Mineralocorticoid receptor

Text-mined or predicted regulation:
WNK1 (Serine/threonine-protein kinase WNK1) acts on NR3C2 [REACH; PMID 24206662]
NFYC (Nuclear transcription factor Y subunit gamma) represses transcription of NR3C2 [GEREDB; PMID 20054001]
NR3C1 (Glucocorticoid receptor) represses transcription of NR3C2 [GEREDB; PMID 8382376]
PGR (Progesterone receptor) induces transcription of NR3C2 [GEREDB; PMID 7649087]
STAT5A (Signal transducer and activator of transcription 5A) represses transcription of NR3C2 [GEREDB; PMID 10418993]
Transcription factors without a cited paper, each regulates transcription of NR3C2: ATF1, CREB1, ESR1, ETV4, TFAP2A [RegNetwork, TRED, DoRothEA confidence D]; CDX2, CXXC4, FOXA2, HNF1B, HOXB13, MAFB, NR5A2, ONECUT1, PCGF2, PDX1, POU4F2, SIX2, TERF2, XBP1 [ReMap, DoRothEA confidence D]; CEBPA, CTCF, EGR1, ETS1, FOS, HNF4A, MITF, PRDM14, SOX2, SPI1, STAT1, TFAP2C [PAZAR, DoRothEA confidence D]; FOXA1, GATA2 [PAZAR, ReMap, DoRothEA confidence B]; PBX3 [ENCODE-proximal]; TCF4 [ARACNe-GTEx, ReMap, DoRothEA confidence C]
Phosphorylation at Ser843 by WNK1 [REACH; PMID 24206662]